2509433.3 (emmamglass/ProbioticsAndWomensHealth), a genome-scale metabolic model of Senegalimassilia faecalis: subsystems with one or two reactions
The model file names no subsystems; reactions are grouped by the subsystem or pathway that their identifiers have in BiGG, VMH, KEGG or MetaCyc, so a group may be only a fragment of its pathway.
The model names genes by KEGG entries, such as ele:Elen_1997. These are probably homologs, not this organism's own genes.

Carbon fixation in photosynthetic organisms
- D-fructose-6-phosphate + Glyceraldehyde3-phosphate <-> D-Xylulose5-phosphate + D-Erythrose4-phosphate in the cytosol. Transketolase, Putative (EC 2.2.1.1), encoded by ele:Elen_1997 or ele:Elen_1998.
- Glycerone-phosphate + D-Erythrose4-phosphate <-> Sedoheptulose 1,7-bisphosphate in the cytosol. Sedoheptulose 1,7-Bisphosphate D-Glyceraldehyde-3-Phosphate-Lyase (EC 4.1.2.-, 4.1.2.13), encoded by eyy:EGYY_28100.

S-methyl-5'-thioadenosine degradation III
- 5-Methylthioadenosine + H2O + H+ <-> 5'-Deoxy-5'-methylthioinosine + NH3 in the cytosol. S-Methyl-5'-Thioadenosine Amidohydrolase (EC 3.5.4.31), encoded by ele:Elen_2834 or mhos:CXR34_01315.

D-Alanine metabolism
- L-Alanine <-> D-Alanine in the cytosol. ALAR (EC 5.1.1.1), encoded by ckp:ckrop_1741 or eyy:EGYY_26050.
- 2 D-Alanine + ATP -> Ala-Ala + ADP + Phosphate + H+ in the cytosol. ALAALAr (EC 6.3.2.4), encoded by ele:Elen_3114 or eyy:EGYY_28170.

Ether lipid metabolism
- Plasmenylethanolamine + H2O <-> Aminoethanol + 2-Acyl-1-(1-alkenyl)-sn-glycero-3-phosphate + H+ in the cytosol. R07385 (EC 3.1.4.4), encoded by hna:Hneap_2217.

Taurine and hypotaurine metabolism
- Phosphate + Acetyl-CoA <-> Acetylphosphate + CoA in the cytosol. Acetyl-Coa:Phosphate Acetyltransferase (EC 2.3.1.8), encoded by eyy:EGYY_13150.
- ATP + Acetate <-> ADP + Acetylphosphate in the cytosol. Acetate Kinase (Ec:2.7.2.1) (EC 2.7.2.15), encoded by eyy:EGYY_13130 or acom:CEW83_03290.

Styrene degradation
- Acrylamide + H2O -> Acrylate + NH3 in the cytosol. Acrylamidase (EC 3.5.1.4), encoded by ele:Elen_2995 or lagg:B0E33_10030 or ele:Elen_2928.

cyanate degradation
- H+ + H2CO3 <-> H2O + CO2 in the cytosol. Carbonic acid hydro-lyase (EC 4.2.1.1), encoded by alg:AQULUS_11450 or cct:CC1_06330.

Chloroalkane and chloroalkene degradation
- Ethyne + H2O + ATP + H+ + Reducedferredoxin <-> Ethylene + ADP + Phosphate + Oxidizedferredoxin in the cytosol. Reduced Ferredoxin:Acetylene Oxidoreductase (Atp-Hydrolysing) (EC 1.18.6.1), encoded by azi:AzCIB_0706 or mmq:MmarC5_1528.
- Ethyne + H2O -> Acetaldehyde in the cytosol. acetaldehyde hydro-lyase (EC 4.2.1.112), encoded by pef:A7E78_00110 or ag:AAQ08379.

Biosynthesis of unsaturated fatty acids
- 3-Oxostearoyl-CoA + NADPH + H+ <-> 3-Hydroxystearoyl-CoA + NADP in the cytosol. rxn07573 (EC 1.1.1.-), encoded by arp:NIES39_J04170 or eyy:EGYY_15750 or ele:Elen_1987.

Aminoacyl-tRNA biosynthesis
- Glu-tRNA(Gln) + H2O + ATP + L-Glutamine <-> Gln-tRNA(Gln) + ADP + Phosphate + L-Glutamate + H+ in the cytosol. Glu-Trna(Gln):L-Glutamine Amido-Ligase(Adp-Forming) (EC 6.3.5.7), encoded by eyy:EGYY_20300 or shi:Shel_21770 or eyy:EGYY_20320.
- Asn-tRNA(Asn) + ADP + Phosphate + L-Glutamate + 2 H+ <-> Asp-tRNA(Asn) + H2O + ATP + L-Glutamine in the cytosol. Asp-tRNA(Asn):L-glutamine amido-ligase (ADP-forming) (EC 6.3.5.6), encoded by eyy:EGYY_20300 or shi:Shel_21770 or eyy:EGYY_20320.

N-Glycan biosynthesis
- GDP-mannose + Dolichyl phosphate + H+ <-> Dolichyl phosphate D-mannose + GDP in the cytosol. GDPmannose:dolichyl-phosphate O-beta-D-mannosyltransferase (EC 2.4.1.83), encoded by mpi:Mpet_0040 or mvc:MSVAZ_1468 or cpc:Cpar_1895 or nph:NP_4658A.

Tropane, piperidine and pyridine alkaloid biosynthesis
- (E)-Cinnamoyl-CoA + PLCT <-> (R)-Phenyllactyl-CoA + (E)-Cinnamate + H+ in the cytosol. (E)-cinnamoyl-CoA:(R)-phenyllactate CoA-transferase (EC 2.8.3.17), encoded by cby:CLM_3725.

molybdenum cofactor biosynthesis
- Molybdopterin + ATP <-> 5'-O-{[({[(5aR,8R,9aR)-2-amino-4-oxo-6-sulfanyl-7-sulfido-3,5,5a,8,9a,10-hexahydro-4H-pyrano[3,2-g]pteridin-8-yl]methoxy}phosphinato)oxy]phosphinato}adenosine + PPi in the cytosol. ATP:molybdopterin adenylyltransferase (EC 2.7.7.75), encoded by gpa:GPA_16290 or toc:Toce_0276 or rpne:NCTC8284_03738.
- Molybdate + H+ + 5'-O-{[({[(5aR,8R,9aR)-2-amino-4-oxo-6-sulfanyl-7-sulfido-3,5,5a,8,9a,10-hexahydro-4H-pyrano[3,2-g]pteridin-8-yl]methoxy}phosphinato)oxy]phosphinato}adenosine <-> Mo-molybdopterin + H2O + AMP in the cytosol. Adenylyl-Molybdopterin:Molybdate Molybdate Transferase (Amp-Forming) (EC 2.10.1.1), encoded by ccu:Ccur_10220 or iva:Isova_2221 or aai:AARI_04680 or gpa:GPA_16280.

Caprolactam degradation
- 2-Oxepanone + H2O -> 6-Hydroxyhexanoate + H+ in the cytosol. epsilon-Caprolactone lactonohydrolase (EC 3.1.1.-, 3.1.1.17), encoded by tphg:FUT81_14125 or lmoi:VV02_08280.
- FADH2 + 5-Carboxy-2-pentenoyl-CoA -> Adipyl-CoA + FAD in the cytosol. dicarboxylate acyl-coa dehydrogenase (c6:0) (EC 1.3.99.-), encoded by vim:GWK91_10550.

Geraniol degradation
- (2E)-5-Methylhexa-2,4-dienoyl-CoA + H2O <-> 3-Hydroxy-5-methylhex-4-enoyl-CoA in the cytosol. 3-hydroxy-5-methylhex-4-enoyl-CoA hydro-lyase (EC 4.2.1.-, 4.2.1.17), encoded by mphl:MPHLCCUG_01533.
- 3-Hydroxy-5-methylhex-4-enoyl-CoA + NAD <-> 5-Methyl-3-oxo-4-hexenoyl-CoA + NADH + H+ in the cytosol. 3-hydroxy-5-methylhex-4-enoyl-CoA:NAD+ oxidoreductase (EC 1.1.1.35), encoded by msi:Msm_0965.

Butirosin and neomycin biosynthesis
- NADPH + FMN + H+ <-> NADP + FMNH2 in the cytosol. FMN reductase (EC 1.5.1.-, 1.5.1.29, 1.5.1.38), encoded by kit:CFP65_5880.

Sphingolipid metabolism
- Sulfatide + H2O <-> Cerebroside + Sulfate + H+ in the cytosol. Sulfatide sulfohydrolase (EC 3.1.6.1, 3.1.6.8), encoded by vir:X953_15095.
- LacCer + H2O <-> alpha-D-Galactose + Glucocerebroside in the cytosol. R06099 (EC 3.2.1.23), encoded by sur:STAUR_1759 or bbp:BBPR_0482.

Steroid hormone biosynthesis
- Estrone 3-sulfate + H2O -> Estrone + Sulfate + H+ in the cytosol. Estrone 3-sulfate sulfohydrolase (EC 3.1.6.1, 3.1.6.2), encoded by vir:X953_15095.

Lipopolysaccharide biosynthesis
- 3-Deoxy-D-manno-octulosonate8-phosphate + H2O -> KDO + Phosphate in the cytosol. 3-Deoxy-Manno-Octulosonate-8-Phosphatase (EC 3.1.3.45), encoded by era:ERE_05920.
- UDP-2,3-bis(3-hydroxytetradecanoyl)glucosamine + Lipid X <-> Lipid A disaccharide + UDP in the cytosol. Udp-2,3-Bis(3-Hydroxytetradecanoyl)Glucosamine:2,3-Bis-(3-Hydroxytetradecanoyl)-Alpha-D-Glucosaminyl-1-Phosphate 2,3-Bis(3-Hydroxytetradecanoyl)-Glucosaminyltransferase (EC 2.4.1.182), encoded by bacc:BRDCF_p905.

enterobacterial common antigen biosynthesis
- UDP-N-acetylglucosamine + Undecaprenylphosphate <-> Undecaprenyl diphospho N-acetyl-glucosamine + UMP in the cytosol. Udp-N-Acetyl-D-Glucosamine:Undecaprenyl-Phosphate N-Acetyl-D-Glucosamine Phosphotransferase (EC 2.7.8.33), encoded by ddt:AAY81_04420.

Biosynthesis of ansamycins
- Aminofructose 6-phosphate + ribose-5-phosphate <-> Iminoerythrose 4-phosphate + Sedoheptulose7-phosphate in the cytosol. 1-deoxy-1-imino-D-erythrose 4-phosphate synthase (EC 2.2.1.1), encoded by ele:Elen_1997 or ele:Elen_1998.

lactose degradation II
- 3-Ketolactose + H2O <-> 3-Keto-beta-D-galactose + beta-D-Glucose in the cytosol. 3-Ketolactose Hydrolase (EC 3.2.1.23), encoded by sur:STAUR_1759 or bbp:BBPR_0482.

unsaturated, even numbered fatty acid beta-oxidation
- 3-Hydroxybutanoyl-CoA <-> H2O + Crotonyl-CoA in the cytosol. Atech2 (EC 4.2.1.119, 4.2.1.17, 4.2.1.55), encoded by mphl:MPHLCCUG_01533.

Phosphonate and phosphinate metabolism
- Demethylphosphinothricin + Acetyl-CoA <-> N-Adpt + CoA + H+ in the cytosol. acetyl-CoA:demethylphosphinothricin N-acetyltransferase (EC 2.3.1.-, 2.3.1.183), encoded by ag:CAA35093.

superpathway of seleno-compound metabolism
- O-Acetyl-L-serine + Selenide <-> Selenocysteine + Acetate in the cytosol. O3-Acetyl-L-serine acetate-lyase (adding hydrogen sulfide) (EC 2.5.1.47), encoded by ddt:AAY81_09225.

itaconate biosynthesis II
- trans-Aconitate <-> cis-Aconitate in the cytosol. trans-Aconitate delta2-delta3-isomerase (EC 5.3.3.7), encoded by psv:PVLB_14130.

Inositol phosphate metabolism
- Inositol 1-phosphate + H2O -> L-Inositol + Phosphate in the cytosol. 1D-myo-Inositol 1-phosphate phosphohydrolase (EC 3.1.3.25), encoded by rix:RO1_26250.
- Inositol 4-phosphate + H2O -> Phosphate + L-Inositol in the cytosol. 1D-myo-Inositol 4-phosphate phosphohydrolase (EC 3.1.3.25), encoded by rix:RO1_26250.

Glycosphingolipid biosynthesis - ganglio series
- GM2 + H2O <-> N-Acetyl-beta-D-galactosamine + GM3 in the cytosol. N-Acetyl-D-galactosaminyl-(N-acetylneuraminyl)-D-galactosyl-D- glucosylceramide N-acetylhexosaminohydrolase (EC 3.2.1.52), encoded by bbf:BBB_1512.

Glutathione metabolism
- ATP + L-Glutamate + L-Cysteine -> gamma-Glutamylcysteine + ADP + Phosphate + H+ in the cytosol. Gamma-Glutamylcysteine Synthetase (EC 6.3.2.2), encoded by ele:Elen_2348.

pyrimidine deoxyribonucleosides salvage
- CTP + Deoxycytidine <-> H+ + CDP + dCMP in the cytosol. Ara-C Kinase (EC 2.7.1.74), no gene assigned.

9-decynoate biosynthesis
- Decanoate + ATP + ACP <-> PPi + AMP + H+ + Decanoyl-ACP in the cytosol. acyl-[acyl-carrier-protein] synthetase  (n-C10:0) (EC 6.2.1.20), no gene assigned.

rubber biosynthesis
- Isopentenyldiphosphate + Farnesyldiphosphate -> trans,trans,cis-Geranylgeranyl diphosphate + PPi + H+ in the cytosol. Farnesyl Diphosphate:Isopentenyl Diphosphate Farnesyl Cistransferase (EC 2.5.1.-), no gene assigned.

gibberellin biosynthesis IV (Gibberella fujikuroi)
- Gibberellin A14 + NADPH + O2 <-> Gibberellin A4 + NADP + CO2 + 4 H+ in the cytosol. RXN-7619 (EC 1.14.-.-), no gene assigned.

L-lysine biosynthesis I
- Pyruvate + L-Aspartate4-semialdehyde -> Dihydrodipicolinate + 2 H2O + H+ in the cytosol. L-Aspartate-4-Semialdehyde Hydro-Lyase (Adding Pyruvate And Cyclizing) (EC 4.2.1.52), no gene assigned.

L-leucine degradation I
- NAD + CoA + 4MOP <-> Isovaleryl-CoA + NADH + CO2 in the cytosol. 4-Methyl-2-Oxopentanoate:Nad+ Oxidoreductase (Coa-Mehtylpropanoylating) (EC 1.2.1.25), no gene assigned.

iron reduction and absorption
- 2 Fe2+ [extracellular] <-> 2 Fe2+ [cytosol]. RXN-9458.ce, no gene assigned.

Bisphenol degradation
- 4-Hydroxyphenylacetate + H2O <-> Acetate + Quinol in the cytosol. aryl-ester hydrolase (EC 3.1.1.-, 3.1.1.2), no gene assigned.

poly(ribitol phosphate) wall teichoic acid biosynthesis I (B. subtilis)
- Undecaprenyl diphospho N-acetyl-glucosamine + UDP-N-acetyl-D-mannosamine <-> N-Acetyl-beta-D-mannosaminyl-1,4-N-acetyl-D- glucosaminyldiphosphoundecaprenol + UDP in the cytosol. Udp-N-Acetyl-D-Mannosamine:N-Acetyl-Beta-D-Glucosaminyldiphosphoundecaprenol Beta-1,4-N-Acetylmannosaminyltransferase (EC 2.4.1.187), no gene assigned.

4-aminophenol degradation
- H2O + H+ + p-Aminophenol <-> NH3 + Quinol in the cytosol. benzene-1,4-diol synthase (EC 3.5.4.-), no gene assigned.

nitrate reduction V (assimilatory)
- 4 H+ + Nitrite + 3 NADH-P-OR-NOP <-> 2 H2O + NH3 + 3 NAD(P)+ in the cytosol. Nitrite reductase (NAD(P)H) (EC 1.7.1.4), no gene assigned.

assimilatory sulfate reduction II
- 3 H2O + H2S + 6 Oxidized-ferredoxins <-> 6 H+ + Sulfite + 6 Reduced-ferredoxins in the cytosol. SULFITE-REDUCTASE-FERREDOXIN-RXN (EC 1.8.7.1), no gene assigned.

Monoterpenoid biosynthesis
- H2O + Geranyldiphosphate <-> Fenchyl alcohol + PPi + H+ in the cytosol. Geranyl-Diphosphate Diphosphate-Lyase [Cyclizing, (-)-Endo-Fenchol-Forming] (EC 4.2.3.10), no gene assigned.

L-methionine biosynthesis IV (archaea)
- 3 H+ + H2S + L-Aspartate4-semialdehyde + 2 Reduced-ferredoxins <-> H2O + Homocysteine + 2 Oxidized-ferredoxins in the cytosol. rxn41427_c (EC 2.8.1.m), no gene assigned.

Carbon fixation pathways in prokaryotes
- CoA + CO + 5-Methyltetrahydrofolate -> Acetyl-CoA + H+ + Tetrahydrofolate in the cytosol. rxn40099_c, no gene assigned.

Tyrosine metabolism
- 2 p-hydroxyphenylpyruvate + O2 -> 2 4-Hydroxyphenylacetate + 2 CO2 in the cytosol. 4-Hydroxyphenylpyruvate:oxygen oxidoreductase (decarboxylating) (EC 1.2.3.13), no gene assigned.

mevalonate pathway II (archaea)
- H+ + 5-phosphomevalonate -> H2O + CO2 + Isopentenyl phosphate in the cytosol. phosphomevalonate decarboxylase, no gene assigned.

nitrate reduction I (denitrification)
- Nitrite [extracellular] + Nitrate [extracellular] <-> Nitrite [cytosol] + Nitrate [cytosol]. Trans-Rxn0-239.Cp, no gene assigned.

nitrite-dependent anaerobic methane oxidation
- 2 NO <-> O2 + N2 in the cytosol. R09996, no gene assigned.